Pathway: Nucleotide excision repair - Yersinia entomophaga
KEGG pathway yeg03420
Organism: Yersinia entomophaga (Prokaryotes > Bacteria > Enterobacteria > Yersinia)
Genes are placed on KEGG's reference pathway by orthology. The organism may not use every step.
Class: Genetic Information Processing > Replication and repair

Genes
  PL78_03210: transcription-repair coupling factor [K03723; EC 5.6.2.4]
  PL78_10920: excinuclease ABC subunit A [K03701]
  PL78_01700: excinuclease ABC subunit B [K03702]
  uvrC (PL78_17930): excinuclease ABC subunit C [K03703]
  uvrD (PL78_07400): DNA-dependent helicase II [K03657; EC 5.6.2.4]
  PL78_08190: DNA polymerase I [K02335; EC 2.7.7.7]
  ligA (PL78_16050): NAD-dependent DNA ligase LigA [K01972; EC 6.5.1.2]
  ligB (PL78_08085): NAD-dependent DNA ligase LigB [K01972; EC 6.5.1.2]
